Organism: Inconstantimicrobium porci. Proteins placed by automatic annotation (unreviewed entries).

Member: ribonucleoside-diphosphate reductase (EC 1.17.4.1). Genes: FYJ33_02960 (A0A7X2MWK5), FYJ33_02955 (A0A7X2MWP0)
  a 2'-deoxyribonucleoside 5'-diphosphate + [thioredoxin]-disulfide + H2O = a ribonucleoside 5'-diphosphate + [thioredoxin]-dithiol [RHEA:23252]

Pathway: DNA replication (genetic information processing) in Inconstantimicrobium porci.
